AGORA2 Lachnospiraceae nov ERR1022289: Glutamate metabolism
Organism: Lachnospiraceae nov ERR1022289
5 reactions and 9 genes.
Reactions are grouped by the subsystem they have in other AGORA2 strains.

- D-Glutamate <=> L-glutamate in the cytoplasm. glutamate racemase (EC 5.1.1.3), encoded by ERR1022289.contigs.RAST.CDS.1595. MetaNetX MNXR31606.
- ATP + L-glutamate + Ammonium => ADP + L-glutamine + H+ + phosphate in the cytoplasm. Glutamine Synthetase (EC 6.3.1.2), encoded by ERR1022289.contigs.RAST.CDS.1064 or ERR1022289.contigs.RAST.CDS.2017 or ERR1022289.contigs.RAST.CDS.1998. Rhea 16172; KEGG R00253; MetaNetX MNXR100024.
- L-glutamine + H2O => L-glutamate + Ammonium in the cytoplasm. glutaminase (EC 1.4.1.13, 1.4.7.1, 3.5.1.2, 3.5.1.38, 4.3.3.6, 6.3.4.2, 6.3.5.2, 6.3.5.4, 6.3.5.5), encoded by ERR1022289.contigs.RAST.CDS.1045. Rhea 15892; KEGG R00256; MetaNetX MNXR100030.
- L-glutamate + H2O + NADP+ <=> 2-Oxoglutarate + H+ + NADPH + Ammonium in the cytoplasm. glutamate dehydrogenase (NADP) (EC 1.4.1.4), encoded by ERR1022289.contigs.RAST.CDS.2485. MetaNetX MNXR82980.
- 2 L-glutamate + NADP+ <=> 2-Oxoglutarate + L-glutamine + H+ + NADPH in the cytoplasm. L-Glutamate:NADP+ oxidoreductase (transaminating) (EC 1.4.1.13), encoded by (ERR1022289.contigs.RAST.CDS.3790 or ERR1022289.contigs.RAST.CDS.2014) and ERR1022289.contigs.RAST.CDS.2013. MetaNetX MNXR31609.